A KEGG organism pathway
Organism: Theropithecus gelada (gelada) (Eukaryotes > Animals > Mammals > Primates)
Projected from a reference pathway through KEGG orthologs, so not all of it need apply to this organism.

## Interactions and regulation (reference wiring, genes placed by orthology)
* CACNA1G/CACNA1H/CACNA1I is linked to TRPC1/TRPC4/TRPC5 (relation type not given).
* GABBR2/GABBR1 is linked to KCNJ11 group (KCNJ11, KCNJ3, KCNJ6, KCNJ9, KCNJ5) (relation type not given).
* Estradiol-17beta is linked to KISS1 (relation type not given).
* KISS1 is linked to KISS1R (relation type not given).
* KISS1R is linked to GNAQ/GNA11, PIK3R2 group (PIK3R2, PIK3R3, PIK3R1, PIK3CA, PIK3CB, PIK3CD) and ARRB1/ARRB2 (relation type not given).
* GNAQ/GNA11 is linked to PLCB3 group (PLCB3, PLCB2, PLCB1, PLCB4) (relation type not given).
* PLCB3 group is linked to Diacylglycerol and D-myo-Inositol 1,4,5-trisphosphate (relation type not given).
* Diacylglycerol is linked to PRKCA/PRKCB/PRKCG, TRPC1/TRPC4/TRPC5 and KCNJ11 group (relation type not given).
* PRKCA/PRKCB/PRKCG is linked to HRAS/KRAS/NRAS and KCNN1 group (KCNN1, KCNN2, KCNN3, KCNN4) (relation type not given).
* HRAS/KRAS/NRAS is linked to RAF1 (relation type not given).
* RAF1 is linked to MAP2K1/MAP2K2 (relation type not given).
* MAP2K1/MAP2K2 is linked to MAPK3/MAPK1 (relation type not given).
* MAPK3/MAPK1 is linked to GNRH1/GNRH2 (relation type not given).
* D-myo-Inositol 1,4,5-trisphosphate is linked to ITPR1/ITPR2/ITPR3 (relation type not given).
* ITPR1/ITPR2/ITPR3 is linked to Calcium cation (relation type not given).
* Calcium cation is linked to PRKCA/PRKCB/PRKCG (relation type not given).
* ARRB1/ARRB2 is linked to MAPK3/MAPK1 (relation type not given).
* PIK3R2 group is linked to AKT3/AKT2/AKT1 (relation type not given).
* AKT3/AKT2/AKT1 is linked to GNRH1/GNRH2 (relation type not given).
* Testosterone is linked to KISS1 (relation type not given).
* Estradiol-17beta is linked to ESR2 and GPER1 (relation type not given).
* ESR2 is linked to CACNA1G, CACNA1H and CACNA1I (relation type not given).

## Genes
* PIK3CA (112618874): phosphatidylinositol 4,5-bisphosphate 3-kinase catalytic subunit alpha isoform [K00922; EC 2.7.1.153]
* PIK3CB (112619294): phosphatidylinositol 4,5-bisphosphate 3-kinase catalytic subunit beta isoform [K00922; EC 2.7.1.153]
* PIK3CD (112634042): phosphatidylinositol 4,5-bisphosphate 3-kinase catalytic subunit delta isoform [K00922; EC 2.7.1.153]
* PIK3R2 (112612001): phosphatidylinositol 3-kinase regulatory subunit beta isoform X1 [K02649]
* PIK3R3 (112614522): phosphatidylinositol 3-kinase regulatory subunit gamma isoform X1 [K02649]
* PIK3R1 (112625914): phosphatidylinositol 3-kinase regulatory subunit alpha isoform X1 [K02649]
* PRKCA (112609643): protein kinase C alpha type [K02677; EC 2.7.11.13]
* HRAS (112607359): GTPase HRas isoform X1 [K02833]
* GPER1 (112620592): G-protein coupled estrogen receptor 1 [K04246]
* RAF1 (112619721): RAF proto-oncogene serine/threonine-protein kinase isoform X1 [K04366; EC 2.7.11.1]
* MAP2K1 (112627624): dual specificity mitogen-activated protein kinase kinase 1 isoform X1 [K04368; EC 2.7.12.2]
* MAP2K2 (112612394): LOW QUALITY PROTEIN: dual specificity mitogen-activated protein kinase kinase 2 [K04369; EC 2.7.12.2]
* MAPK3 (112614214): mitogen-activated protein kinase 3 isoform X1 [K04371; EC 2.7.11.24]
* MAPK1 (112632792): mitogen-activated protein kinase 1 isoform X1 [K04371; EC 2.7.11.24]
* ARRB1 (112606510): beta-arrestin-1 isoform X1 [K04439]
* ARRB2 (112609501): beta-arrestin-2 isoform X1 [K04439]
* AKT3 (112609286): RAC-gamma serine/threonine-protein kinase isoform X1 [K04456; EC 2.7.11.1]
* AKT2 (112612288): RAC-beta serine/threonine-protein kinase isoform X1 [K04456; EC 2.7.11.1]
* AKT1 (112629473): RAC-alpha serine/threonine-protein kinase isoform X1 [K04456; EC 2.7.11.1]
* GABBR2 (112608468): gamma-aminobutyric acid type B receptor subunit 2 [K04615]
* GABBR1 (112622302): gamma-aminobutyric acid type B receptor subunit 1 isoform X1 [K04615]
* GNAQ (112607858): guanine nucleotide-binding protein G(q) subunit alpha [K04634]
* GNA11 (112612879): guanine nucleotide-binding protein subunit alpha-11 isoform X1 [K04635]
* CACNA1C (112634000): voltage-dependent L-type calcium channel subunit alpha-1C isoform X1 [K04850]
* CACNA1D (112618467): voltage-dependent L-type calcium channel subunit alpha-1D isoform X1 [K04851]
* CACNA1F (112614995): voltage-dependent L-type calcium channel subunit alpha-1F [K04853]
* CACNA1G (112608876): voltage-dependent T-type calcium channel subunit alpha-1G isoform X1 [K04854]
* CACNA1H (112614052): voltage-dependent T-type calcium channel subunit alpha-1H isoform X1 [K04855]
* CACNA1I (112632965): voltage-dependent T-type calcium channel subunit alpha-1I [K04856]
* CACNA1S (112625837): voltage-dependent L-type calcium channel subunit alpha-1S [K04857]
* KCNN1 (112612880): potassium intermediate/small conductance calcium-activated channel subfamily N member 1 [K04942]
* KCNN2 (112626284): potassium intermediate/small conductance calcium-activated channel subfamily N member 2 [K04943]
* KCNN3 (112628360): potassium intermediate/small conductance calcium-activated channel subfamily N member 3 [K04944]
* KCNN4 (112613566): potassium intermediate/small conductance calcium-activated channel subfamily N member 4 [K04945]
* HCN1 (112626254): hyperpolarization activated cyclic nucleotide-gated potassium channel 1 [K04954]
* HCN3 (112622316): hyperpolarization activated cyclic nucleotide-gated potassium channel 3 [K04956]
* ITPR1 (112618470): inositol 1,4,5-trisphosphate receptor type 1 [K04958]
* ITPR2 (112634518): inositol 1,4,5-trisphosphate receptor type 2 [K04959]
* ITPR3 (112622816): inositol 1,4,5-trisphosphate receptor type 3 [K04960]
* TRPC1 (112619751): transient receptor potential cation channel subfamily C member 1 [K04964]
* TRPC4 (112610795): transient receptor potential cation channel subfamily C member 4 [K04967]
* TRPC5 (112616437): transient receptor potential cation channel subfamily C member 5 [K04968]
* KCNJ3 (112636514): potassium inwardly-rectifying channel subfamily J member 3 [K04997]
* KCNJ5 (112606225): potassium inwardly-rectifying channel subfamily J member 5 [K04999]
* KCNJ6 (112620839): G protein-activated inward rectifier potassium channel 2 [K05000]
* KCNJ9 (112604632): potassium inwardly-rectifying channel subfamily J member 9 [K05002]
* KCNJ11 (112606662): potassium inwardly-rectifying channel subfamily J member 11 [K05004]
* GNRH1 (112630392): progonadoliberin-1 isoform X1 [K05252]
* GNRH2 (112633443): progonadoliberin-2 isoform X1 [K05252]
* PLCB3 (112607332): 1-phosphatidylinositol 4,5-bisphosphate phosphodiesterase beta-3 isoform X1 [K05858; EC 3.1.4.11]
* PLCB2 (112627584): 1-phosphatidylinositol 4,5-bisphosphate phosphodiesterase beta-2 isoform X1 [K05858; EC 3.1.4.11]
* PLCB1 (112633067): 1-phosphatidylinositol 4,5-bisphosphate phosphodiesterase beta-1 isoform X1 [K05858; EC 3.1.4.11]
* PLCB4 (112633206): 1-phosphatidylinositol 4,5-bisphosphate phosphodiesterase beta-4 isoform X1 [K05858; EC 3.1.4.11]
* SPP1 (112624491): secreted phosphoprotein 1 [K06250]
* KRAS (112634105): GTPase KRas isoform X1 [K07827]
* NRAS (112619416): GTPase NRas isoform X1 [K07828]
* KISS1R (112612308): KISS1 receptor [K08374]
* 112613608: lutropin subunit beta [K08521]
* CGA (112622278): glycoprotein hormones alpha chain isoform X1 [K08522]
* ESR2 (112628499): estrogen receptor beta isoform X1 [K08551]
* PRKCB (112614190): protein kinase C beta type isoform X1 [K19662; EC 2.7.11.13]
* PRKCG (112613317): protein kinase C gamma type [K19663; EC 2.7.11.13]
* KISS1 (112608069): LOW QUALITY PROTEIN: metastasis-suppressor KiSS-1 [K23140]

This pathway is GnRH secretion - Theropithecus gelada (gelada).
KEGG pathway tge04929
Class: Organismal Systems > Endocrine system

Hypothalamic gonadotropin-releasing hormone (GnRH) neurons are key regulators of reproduction. They release GnRH into the portal circulation. In turn, GnRH stimulates the pituitary gland to secrete follicle-stimulating hormone and luteinizing hormone (LH) to regulate gonadal functions. Gonadal steroids provide feedback to regulate GnRH release. GnRH neurons express the kisspeptin receptor, GPR 54, and kisspeptins potently stimulate the release of GnRH by depolarising and inducing sustained action potential firing in GnRH neurons. It is also demonstrated that Kisspeptin-GPR54 system positively regulates the GnRH expression  with a time course consistent with activation of Akt and MAP kinase signaling pathways.
